AMP biosynthesis via de novo pathway in Noviluteimonas gilva

Class: Purine metabolism. Proteins placed by automatic annotation (unreviewed entries).

Sub-pathway: AMP from IMP
Step 1 of 2: adenylosuccinate synthase (EC 6.3.4.4). Genes: purA (GN331_07770, A0A7C9MM53)
  IMP + L-aspartate + GTP = N(6)-(1,2-dicarboxyethyl)-AMP + GDP + phosphate + 2 H(+) [RHEA:15753]
Step 2 of 2: adenylosuccinate lyase (EC 4.3.2.2). Genes: purB (GN331_12365, A0A7C9LJV0)
  N(6)-(1,2-dicarboxyethyl)-AMP = fumarate + AMP [RHEA:16853]
  (2S)-2-[5-amino-1-(5-phospho-beta-D-ribosyl)imidazole-4-carboxamido]succinate = 5-amino-1-(5-phospho-beta-D-ribosyl)imidazole-4-carboxamide + fumarate [RHEA:23920]
